A KEGG organism pathway
Organism: Prunus persica (peach) (Eukaryotes > Plants > Eudicots > Rose family)
The steps and any description are KEGG's general ones. This genome's genes are matched to them by orthology.

Reaction sequence 1
(1) Phosphoenolpyruvate => Oxaloacetate. Orthophosphate + Oxaloacetate <=> H2O + Phosphoenolpyruvate + CO2 (R00345, EC 4.1.1.31). Catalysed by phosphoenolpyruvate carboxylase: 18779393, 18781777, 18791377.
(2) Oxaloacetate <=> (S)-Malate. (S)-Malate + NADP+ <=> Oxaloacetate + NADPH + H+ (R00343, EC 1.1.1.82). Catalysed by malate dehydrogenase (NADP+): 18785428.
(3) (S)-Malate <=> Pyruvate + CO2. (S)-Malate + NADP+ <=> Pyruvate + CO2 + NADPH + H+ (R00216, EC 1.1.1.40). Catalysed by malate dehydrogenase (oxaloacetate-decarboxylating)(NADP+): 18769323, 18782274, 18788804.
(4) Pyruvate <=> Phosphoenolpyruvate. ATP + Pyruvate + Orthophosphate <=> AMP + Phosphoenolpyruvate + Diphosphate (R00206, EC 2.7.9.1). Catalysed by pyruvate, orthophosphate dikinase: 18792472.

Reaction sequence 2
(1) Pyruvate + Thiamin diphosphate => 2-(alpha-Hydroxyethyl)thiamine diphosphate. Pyruvate + Thiamin diphosphate <=> 2-(alpha-Hydroxyethyl)thiamine diphosphate + CO2 (R00014, EC 1.2.4.1). Catalysed by pyruvate dehydrogenase E1 component subunit alpha: 18784724, 18789499; pyruvate dehydrogenase E1 component subunit beta: 18779082, 18788495.
(2) 2-(alpha-Hydroxyethyl)thiamine diphosphate + Enzyme N6-(lipoyl)lysine <=> [Dihydrolipoyllysine-residue acetyltransferase] S-acetyldihydrolipoyllysine + Thiamin diphosphate (R03270, EC 1.2.4.1). Catalysed by pyruvate dehydrogenase E1 component subunit alpha: 18784724, 18789499; pyruvate dehydrogenase E1 component subunit beta: 18779082, 18788495.
(3) [Dihydrolipoyllysine-residue acetyltransferase] S-acetyldihydrolipoyllysine <=> Acetyl-CoA + Enzyme N6-(dihydrolipoyl)lysine. Acetyl-CoA + Enzyme N6-(dihydrolipoyl)lysine <=> CoA + [Dihydrolipoyllysine-residue acetyltransferase] S-acetyldihydrolipoyllysine (R02569, EC 2.3.1.12). Catalysed by pyruvate dehydrogenase E2 component (dihydrolipoyllysine-residue acetyltransferase): 18791076, 18767229, 18782859, 18785777.
- Alternative to steps 1-3: Pyruvate => Acetyl-CoA. Pyruvate + CoA + NAD+ <=> Acetyl-CoA + CO2 + NADH + H+ (R00209, EC 1.2.1.104). Catalysed by pyruvate dehydrogenase E1 component subunit alpha: 18784724, 18789499; pyruvate dehydrogenase E1 component subunit beta: 18779082, 18788495; dihydrolipoyl dehydrogenase: 18793393, 18789271; pyruvate dehydrogenase E2 component (dihydrolipoyllysine-residue acetyltransferase): 18791076, 18767229, 18782859, 18785777.
(4) Enzyme N6-(dihydrolipoyl)lysine <=> Enzyme N6-(lipoyl)lysine. Enzyme N6-(dihydrolipoyl)lysine + NAD+ <=> Enzyme N6-(lipoyl)lysine + NADH + H+ (R07618, EC 1.8.1.4). Catalysed by dihydrolipoyl dehydrogenase: 18793393, 18789271.

Further reactions
- Oxaloacetate <=> (S)-Malate. (S)-Malate + NAD+ <=> Oxaloacetate + NADH + H+ (R00342, EC 1.1.1.37). Catalysed by malate dehydrogenase: 18779761, 18788358; malate dehydrogenase: 18768488, 18780643, 18777783, 18773149, 18780671.
- Phosphoenolpyruvate => Pyruvate. ATP + Pyruvate <=> ADP + Phosphoenolpyruvate (R00200, EC 2.7.1.40). Catalysed by pyruvate kinase: 18766255, 18777684, 18779005, 18771977, 18780648, 18787417, 18770673, 18791949.
- Acetyl phosphate => Acetate. Acetyl phosphate + H2O <=> Acetate + Orthophosphate (R00317, EC 3.6.1.7). Catalysed by acylphosphatase: 18772265.
- Acetate <=> Acetyl adenylate. ATP + Acetate <=> Diphosphate + Acetyl adenylate (R00316, EC 6.2.1.1). Catalysed by acetyl-CoA synthetase: 18783739; acetate/butyrate---CoA ligase: 18789170.
- Acetyl adenylate <=> Acetyl-CoA. Acetyl adenylate + CoA <=> AMP + Acetyl-CoA (R00236, EC 6.2.1.1). Catalysed by acetyl-CoA synthetase: 18783739; acetate/butyrate---CoA ligase: 18789170.
- Acetyl-CoA => Acetoacetyl-CoA. 2 Acetyl-CoA <=> CoA + Acetoacetyl-CoA (R00238, EC 2.3.1.9). Catalysed by acetyl-CoA C-acetyltransferase: 18781883, 18780173.
- Acetyl-CoA => (S)-Malate. (S)-Malate + CoA <=> Acetyl-CoA + H2O + Glyoxylate (R00472, EC 2.3.3.9). Catalysed by malate synthase: 18777105.
- (S)-Malate <=> Pyruvate. (S)-Malate + NAD+ <=> Pyruvate + CO2 + NADH + H+ (R00214, EC 1.1.1.39). Catalysed by malate dehydrogenase (decarboxylating): 18784996, 18787040.
- Acetyl-CoA => Malonyl-CoA. ATP + Acetyl-CoA + HCO3- <=> ADP + Orthophosphate + Malonyl-CoA (R00742, EC 6.4.1.2). Catalysed by acetyl-CoA carboxylase, biotin carboxylase subunit: 18781239, 18791474; acetyl-CoA carboxylase carboxyl transferase subunit alpha: 18773276, 18787204; acetyl-CoA carboxylase carboxyl transferase subunit beta: accD (9978734); acetyl-CoA carboxylase biotin carboxyl carrier protein: 18769460, 18781625; acetyl-CoA carboxylase / biotin carboxylase 1: 18789357.
- Acetyl-CoA => alpha-Isopropylmalate. alpha-Isopropylmalate + CoA <=> Acetyl-CoA + 3-Methyl-2-oxobutanoic acid + H2O (R01213, EC 2.3.3.13). Catalysed by 2-isopropylmalate synthase: 18772377.
- (R)-Lactate => Pyruvate. (R)-Lactate + 2 Ferricytochrome c <=> Pyruvate + 2 Ferrocytochrome c + 2 H+ (R00197, EC 1.1.2.4). Catalysed by D-lactate dehydrogenase (cytochrome): 18771000, 18771579.
- Oxaloacetate <=> Phosphoenolpyruvate. ATP + Oxaloacetate <=> ADP + Phosphoenolpyruvate + CO2 (R00341, EC 4.1.1.49). Catalysed by phosphoenolpyruvate carboxykinase (ATP): 18775166, 18771972, 18790559.
- Phosphoenolpyruvate => Pyruvate. Nucleoside triphosphate + Pyruvate <=> NDP + Phosphoenolpyruvate (R02320, EC 2.7.1.40). Catalysed by pyruvate kinase: 18766255, 18777684, 18779005, 18771977, 18780648, 18787417, 18770673, 18791949.
- (S)-Malate <=> Fumarate. (S)-Malate <=> Fumarate + H2O (R01082, EC 4.2.1.2). Catalysed by fumarate hydratase, class II: 18768919.
- (S)-Lactate <=> Pyruvate. (S)-Lactate + NAD+ <=> Pyruvate + NADH + H+ (R00703, EC 1.1.1.27). Catalysed by L-lactate dehydrogenase: 18776406, 18792896.
- Ethanol <=> Acetaldehyde. Ethanol + NADP+ <=> Acetaldehyde + NADPH + H+ (R00746, EC 1.1.1.2). Catalysed by alcohol dehydrogenase (NADP+): 18772879, 18774610, 18773134, 18789195, 18773883, 109949905, 18772554.
- Acetaldehyde <=> Acetate. Acetaldehyde + NAD+ + H2O <=> Acetate + NADH + H+ (R00710, EC 1.2.1.3). Catalysed by aldehyde dehydrogenase (NAD+): 18778473, 18769757, 18777134, 18788627, 18789616; aldehyde dehydrogenase family 7 member A1: 18770979.
- Ethanol <=> Acetaldehyde. Ethanol + NAD+ <=> Acetaldehyde + NADH + H+ (R00754, EC 1.1.1.1). Catalysed by alcohol dehydrogenase: 18777668, 18775778; S-(hydroxymethyl)glutathione dehydrogenase / alcohol dehydrogenase: 18793263, 18766879, 18793903, 18786967; alcohol dehydrogenase class-P: 18766820, 18767541, 18767780, 18766425, 18766308, 18767052.
- (R)-S-Lactoylglutathione => (R)-Lactate. (R)-S-Lactoylglutathione + H2O <=> Glutathione + (R)-Lactate (R01736, EC 3.1.2.6). Catalysed by hydroxyacylglutathione hydrolase: 18791327, 18784852.
- Methylglyoxal => (R)-Lactate. (R)-Lactate <=> Methylglyoxal + H2O (R09796, EC 4.2.1.130). Catalysed by D-lactate dehydratase: 109947823, 109947861, 109947908, 109947909, 109947911, 109948158, 109948159, 109948160, 109948161.
- (R)-S-Lactoylglutathione <=> Methylglyoxal. (R)-S-Lactoylglutathione <=> Glutathione + Methylglyoxal (R02530, EC 4.4.1.5). Catalysed by lactoylglutathione lyase: 18771013, 18778221, 18775335, 18792383, 18780721.

The pathway described above: Pyruvate metabolism - Prunus persica (peach)
KEGG pathway pper00620
Class: Metabolism > Carbohydrate metabolism

Modules complete in this genome
- C4-dicarboxylic acid cycle, NADP - malic enzyme type (M00172)
- CAM (Crassulacean acid metabolism), dark (M00168)
- Pyruvate oxidation, pyruvate => acetyl-CoA (M00307)
- CAM (Crassulacean acid metabolism), light (M00169)
